Organism: Physcomitrium patens
Source: MapMan bin assignment (MapMan store resource 542)

Genes assigned to this bin (1):
- pp3c4_4120v3.1

MapMan bin: Chromatin organisation > post-translational histone modification > histone acetylation > HD1-type histone deacetylase family > class-I histone deacetylase activities > HHP1-HDA6 histone deacetylation complex > component MBD2
Identifier: 12.3.2.3.1.3.4
Parent bin: Chromatin organisation > post-translational histone modification > histone acetylation > HD1-type histone deacetylase family > class-I histone deacetylase activities > HHP1-HDA6 histone deacetylation complex
